L-arginine degradation via ADI pathway in Clostridium collagenovorans DSM 3089

Class: Amino-acid degradation. Proteins placed by automatic annotation (unreviewed entries).

Sub-pathway: carbamoyl phosphate from L-arginine
Step 1 of 2: arginine deiminase (EC 3.5.3.6). Genes: arcA (SAMN02745196_01707, A0A1M5WKM2)
  L-arginine + H2O = L-citrulline + NH4(+) [RHEA:19597]
